AMP biosynthesis via salvage pathway in Vibrio mimicus

Class: Purine metabolism. Proteins placed by automatic annotation (unreviewed entries).

Sub-pathway: AMP from ADP
Step 1 of 1: adenylate kinase (EC 2.7.4.3). Genes: adk (AL544_018160, A0A1D8SCH3)
  AMP + ATP = 2 ADP [RHEA:12973]

Sub-pathway: AMP from adenine
Step 1 of 1: adenine phosphoribosyltransferase (EC 2.4.2.7). Genes: apt (AL544_018525, A0A2J9V2B1)
  AMP + diphosphate = 5-phospho-alpha-D-ribose 1-diphosphate + adenine [RHEA:16609]
